A KEGG organism pathway
Organism: Weissella viridescens (Prokaryotes > Bacteria > Bacilli > Weissella)
Projected from a reference pathway through KEGG orthologs, so not all of it need apply to this organism.

[Genes]
- secY (IE337_01005): preprotein translocase subunit SecY [K03076]
- IE337_01335: hypothetical protein [K03076]
- secE (IE337_01100): preprotein translocase subunit SecE [K03073]
- secG (IE337_06410): preprotein translocase subunit SecG [K03075]
- yajC (IE337_03380): preprotein translocase subunit YajC [K03210]
- yidC (IE337_00035): membrane protein insertase YidC [K03217]
- yidC (IE337_04175): membrane protein insertase YidC [K03217]
- secA2 (IE337_01330): accessory Sec system translocase SecA2 [K03070; EC 7.4.2.8]
- secA (IE337_01470): preprotein translocase subunit SecA [K03070; EC 7.4.2.8]
- ffh (IE337_02990): signal recognition particle protein [K03106; EC 3.6.5.4]
- ffs (IE337_00820): signal recognition particle sRNA small type [K01983]
- ftsY (IE337_02980): signal recognition particle-docking protein FtsY [K03110]
- lepB (IE337_00040): signal peptidase I [K03100; EC 3.4.21.89]

The pathway described above: Protein export - Weissella viridescens
KEGG pathway wvr03060
Class: Genetic Information Processing > Folding, sorting and degradation
